L-proline biosynthesis in Corynebacterium mycetoides

Class: Amino-acid biosynthesis. Proteins placed by automatic annotation (unreviewed entries).

Sub-pathway: L-glutamate 5-semialdehyde from L-glutamate
Step 1 of 2: glutamate 5-kinase (EC 2.7.2.11). Genes: proB (SAMN04488535_1112, A0A1G9NPN3)
  L-glutamate + ATP = L-glutamyl 5-phosphate + ADP [RHEA:14877]
Step 2 of 2: glutamate-5-semialdehyde dehydrogenase (EC 1.2.1.41). Genes: proA (SAMN04488535_1111, A0A1G9NPK4)
  L-glutamate 5-semialdehyde + phosphate + NADP(+) = L-glutamyl 5-phosphate + NADPH + H(+) [RHEA:19541]

Sub-pathway: L-proline from L-glutamate 5-semialdehyde
Step 1 of 1: pyrroline-5-carboxylate reductase (EC 1.5.1.2). Genes: proC (SAMN04488535_1825, A0A1G9QAY6)
  L-proline + NAD(+) = (S)-1-pyrroline-5-carboxylate + NADH + 2 H(+) [RHEA:14105]
  L-proline + NADP(+) = (S)-1-pyrroline-5-carboxylate + NADPH + 2 H(+) [RHEA:14109]
